# Starch and sucrose metabolism - Borrelia finlandensis
KEGG pathway bff00500
Organism: Borrelia finlandensis (Prokaryotes > Bacteria > Spirochaetota > Borreliella)
The steps and any description are KEGG's general ones. This genome's genes are matched to them by orthology.
Class: Metabolism > Carbohydrate metabolism

## Reactions
- D-Glucose 1-phosphate => UDP-glucose. UTP + D-Glucose 1-phosphate <=> Diphosphate + UDP-glucose (R00289, EC 2.7.7.9). Catalysed by UTP--glucose-1-phosphate uridylyltransferase: QIA19_00550, QIA19_01555.
- Starch => D-Glucose 1-phosphate. Starch + Orthophosphate <=> Amylose + D-Glucose 1-phosphate (R02111, EC 2.4.1.1). Catalysed by 4-alpha-glucanotransferase: malQ (QIA19_01340).
- D-Glucose 6-phosphate <=> D-Fructose 6-phosphate (R00771, EC 5.3.1.9). Catalysed by glucose-6-phosphate isomerase: QIA19_04215.
- alpha,alpha-Trehalose => alpha,alpha'-Trehalose 6-phosphate. alpha,alpha-Trehalose + Protein N(pi)-phospho-L-histidine <=> alpha,alpha'-Trehalose 6-phosphate + Protein histidine (R02780, EC 2.7.1.201). Catalysed by sugar PTS system EIIA component: crr (QIA19_03315).
- Cellobiose => 6-Phospho-beta-D-glucosyl-(1,4)-D-glucose. Protein N(pi)-phospho-L-histidine + Cellobiose <=> Protein histidine + 6-Phospho-beta-D-glucosyl-(1,4)-D-glucose (R11172, EC 2.7.1.205). Catalysed by cellobiose PTS system EIIA component: QIA19_00025; cellobiose PTS system EIIB component: QIA19_00030; cellobiose PTS system EIIC component: celB (QIA19_00020).
- Maltose => Maltose 6'-phosphate. Protein N(pi)-phospho-L-histidine + Maltose <=> Protein histidine + Maltose 6'-phosphate (R04111, EC 2.7.1.208). Catalysed by sugar PTS system EIIA component: crr; maltose/glucose PTS system EIICB component: QIA19_00130, QIA19_01105, QIA19_03785.
- Maltose => D-Glucose + Amylose. Amylose + n D-Glucose <=> n Maltose (R05196, EC 2.4.1.25). Catalysed by 4-alpha-glucanotransferase: malQ.
